Photobacterium_phosphoreum_S19_bc15_testmultiplegenomes (TheMEMOLab/SalmonMicrobialGenomeAtlas_SMGA): Pentose and glucuronate interconversions
Organism: Photobacterium phosphoreum
4 reactions and 5 genes.
The model file names no subsystems; reactions are grouped by the subsystem or pathway that their identifiers have in BiGG, VMH, KEGG or MetaCyc, so a group may be only a fragment of its pathway.

reaction | equation | compartment | EC | gene rule | PMID
R_rxn00213: UTP alpha D glucose 1 phosphate uridylyltransferase | UTP + D-Glucose 1-phosphate => Diphosphate + UDPglucose | cytosol | 2.7.7.9 | Photobacterium_phosphoreum_S19_bc15__testmultiplegenomes.RAST.CDS.637 | -
R_rxn00211: UDP glucose NAD plus 6 oxidoreductase | H2O + 2 NAD+ + UDPglucose <=> 3 H+ + 2 NADH + UDP-D-glucuronate | cytosol | 1.1.1.22 | Photobacterium_phosphoreum_S19_bc15__testmultiplegenomes.RAST.CDS.1136 or Photobacterium_phosphoreum_S19_bc15__testmultiplegenomes.RAST.CDS.2664 | -
R_rxn01124: 2 Dehydro 3 deoxy D gluconate NAD plus 5 oxidoreductase | NAD+ + 2-Dehydro-3-deoxy-D-gluconate <=> H+ + NADH + 2,5-Diketo-3-deoxy-D-gluconate | cytosol | 1.1.1.125, 1.1.1.127 | Photobacterium_phosphoreum_S19_bc15__testmultiplegenomes.RAST.CDS.3405 | -
R_rxn03043: 5 Dehydro 4 deoxy D glucuronate ketol isomerase | 5 Dehydro 4 deoxy D glucuronate <=> 2,5-Diketo-3-deoxy-D-gluconate | cytosol | 5.3.1.17 | Photobacterium_phosphoreum_S19_bc15__testmultiplegenomes.RAST.CDS.3406 | -

Genes: Photobacterium_phosphoreum_S19_bc15__testmultiplegenomes.RAST.CDS.1136, Photobacterium_phosphoreum_S19_bc15__testmultiplegenomes.RAST.CDS.2664, Photobacterium_phosphoreum_S19_bc15__testmultiplegenomes.RAST.CDS.637, Photobacterium_phosphoreum_S19_bc15__testmultiplegenomes.RAST.CDS.3405, Photobacterium_phosphoreum_S19_bc15__testmultiplegenomes.RAST.CDS.3406